Galactose metabolism in Derxia gummosa DSM 723

Class: Carbohydrate metabolism. Proteins placed by automatic annotation (unreviewed entries).

Member: UDP-glucose 4-epimerase (EC 5.1.3.2). Genes: galE (A0A8B6X258)
  UDP-alpha-D-glucose = UDP-alpha-D-galactose [RHEA:22168]
